Polypeptide chain elongation in Metarhizium robertsii ARSEF 23

Class: Protein biosynthesis. Proteins placed by automatic annotation (unreviewed entries).

Member. Genes: MAA_02762 (E9ES16)
  ATP + H2O = ADP + phosphate + H(+) [RHEA:13065]
Other members. Genes: MEF1 (MAA_00574, E9ELA6)
